L-threonine biosynthesis in Fuscovulum blasticum DSM 2131

Class: Amino-acid biosynthesis. Proteins placed by automatic annotation (unreviewed entries).

Sub-pathway: L-threonine from L-aspartate
Step 1 of 5: aspartate kinase (EC 2.7.2.4). Genes: C5F44_13615 (A0A2T4J6Q9)
  L-aspartate + ATP = 4-phospho-L-aspartate + ADP [RHEA:23776]
Step 2 of 5: aspartate-semialdehyde dehydrogenase (EC 1.2.1.11). Genes: asd (C5F44_08950, A0A2T4J9C0)
  L-aspartate 4-semialdehyde + phosphate + NADP(+) = 4-phospho-L-aspartate + NADPH + H(+) [RHEA:24284]
Step 5 of 5: threonine synthase (EC 4.2.3.1). Genes: C5F44_09910 (A0A2T4J8W1)
  O-phospho-L-homoserine + H2O = L-threonine + phosphate [RHEA:10840]

Not placed at a step:
Other members. Genes: C5F44_13420 (A0A2T4J6S8)
